Protein glycosylation in Streptomyces caatingaensis

Class: Protein modification. Proteins placed by automatic annotation (unreviewed entries).

Other members. Genes: AC230_00670 (A0A0K9XNY7)
